Peptidoglycan biosynthesis in unclassified Ruminiclostridium (metagenomic species pangenome msp_0252)
Subsystem of Gut microbiome atlas model msp_0252, a genome-scale metabolic model of unclassified Ruminiclostridium (metagenomic species pangenome msp_0252). It holds 9 reactions.
The model file names no subsystems; reactions are grouped by the subsystem or pathway that their identifiers have in BiGG, VMH, KEGG or MetaCyc, so a group may be only a fragment of its pathway.

1. UDP-N-acetylmuramoyl-L-alanyl-D-glutamyl-L-lysine:alanyl-D-alanine, EC 6.3.2.10
   ATP + Ala-Ala + UDP-N-acetylmuramoyl-L-alanyl-D-glutamyl-L-lysine -> ADP + Phosphate + H+ + UDP-N-acetylmuramoyl-L-alanyl-D-glutamyl-L-lysyl-D-alanyl-D-alanine  (cytosol)

2. UDP-N-acetylmuramoyl-L-alanyl-D-glutamyl-L-lysine:alanyl-D-alanine, EC 6.3.2.10
   ATP + Ala-Ala + UDP-N-acetylmuramoyl-L-alanyl-gamma-D-glutamyl-L-lysine -> ADP + Phosphate + H+ + UDPMurAc(oyl-L-Ala-D-gamma-Glu-L-Lys-D-Ala-D-Ala)  (cytosol)

3. UDPMurAc(oyl-L-Ala-D-gamma-Glu-L-Lys-D-Ala-D-Ala):undecaprenyl-, EC 2.7.8.13
   Undecaprenylphosphate + UDPMurAc(oyl-L-Ala-D-gamma-Glu-L-Lys-D-Ala-D-Ala) <-> UMP + MurAc(oyl-L-Ala-D-gamma-Glu-L-Lys-D-Ala-D-Ala)-diphospho- undecaprenol  (cytosol)

4. UDPMurAc(oyl-L-Ala-D-gamma-Glu-L-Lys-D-Ala-D-Ala):undecaprenyl-, EC 2.7.8.13
   Undecaprenylphosphate + UDP-N-acetylmuramoyl-L-alanyl-D-glutamyl-6-carboxy-L-lysyl-D-alanyl- D-alanine <-> UMP + Undecaprenyl-diphospho-N-acetylmuramoyl-L-alanyl-D-glutamyl-meso-2-6-diaminopimeloyl-D-alanyl-D-alanine  (cytosol)

5. UDP-N-acetylglucosamine-N-acetylmuramyl-(pentapeptide)pyrophosphoryl-undecaprenol N-acetylglucosamine transferase, EC 2.4.1.227
   UDP-N-acetylglucosamine + Undecaprenyl-diphospho-N-acetylmuramoyl-L-alanyl-D-glutamyl-meso-2-6-diaminopimeloyl-D-alanyl-D-alanine <-> UDP + Undecaprenyl-diphospho-N-acetylmuramoyl--N-acetylglucosamine-L-ala-D-glu-meso-2-6-diaminopimeloyl-D-ala-D-ala  (cytosol)

6. UDP-N-acetylglucosamine-N-acetylmuramyl-(pentapeptide)pyrophosphoryl-undecaprenol N-acetylglucosamine transferase, EC 2.4.1.227
   UDP-N-acetylglucosamine + MurAc(oyl-L-Ala-D-gamma-Glu-L-Lys-D-Ala-D-Ala)-diphospho- undecaprenol <-> UDP + Undecaprenyl-diphospho-N-acetylmuramoyl-(N-acetylglucosamine)-L-alanyl-gamma-D-glutamyl-L-lysyl-D-alanyl-D-alanine  (cytosol)

7. Undecaprenyl-diphospho-N-acetylmuramoyl-(N-acetylglucosamine)-, EC 6.3.1.2
   ATP + NH3 + Undecaprenyl-diphospho-N-acetylmuramoyl-(N-acetylglucosamine)-L-alanyl-gamma-D-glutamyl-L-lysyl-D-alanyl-D-alanine -> ADP + Phosphate + H+ + Undecaprenyl-diphospho-N-acetylmuramoyl-(N-acetylglucosamine)-L-alanyl-D-isoglutaminyl-L-lysyl-D-alanyl-D-alanine  (cytosol)

8. ATP:undecaprenol phosphotransferase, EC 2.7.1.66
   ATP + Undecaprenol -> ADP + Undecaprenylphosphate  (cytosol)

9. Undecaprenyl-diphosphate phosphohydrolase, EC 3.6.1.27
   H2O + Bactoprenyl diphosphate -> Phosphate + H+ + Undecaprenylphosphate  (cytosol)